# Protein biosynthesis > ribosome biogenesis > small ribosomal subunit (SSU) > SSU proteome > component RPS27a

Organism: Tripterygium wilfordii
Source: MapMan bin assignment (PLAZA 5.0)

Genes assigned to this bin (5):
- TWI14G1343
- TWI36G1042
- TWI18G1365
- TWI59G0680
- TWI23G1158

Identifier: 17.1.3.1.29
Parent bin: Protein biosynthesis > ribosome biogenesis > small ribosomal subunit (SSU) > SSU proteome
